Organism: Parabacteroides goldsteinii dnLKV18
Category: Metabolite Pathway / Metabolic
Propagated by homology from SMP0001037

Description
Fatty acid oxidation is also known as beta-oxidation. Fatty acids are an important energy source because they are anhydrous and can be reduced. Fatty acids are good sources of energy as they yield more energy than carbohydrates. The fatty acid oxidation pathway degrades fatty acids into acetyl-CoA under anaerobic and aerobic conditions. Enzymes of this pathway can process short and long chain fatty acids. The first step in the pathway is the conversion of acyl-CoA to enoyl-CoA. The pathway continues in a cycle, each turn removing two carbon atoms from the input acyl-CoA to produce acetyl-CoA. Each turn also produces NADH.

Reactions among these elements
1. Tetradecanoyl-CoA  + Hydrogen Ion + an oxidized electron-transfer flavoprotein  => Reduced electron-transfer flavoprotein + (2E)-Tetradecenoyl-CoA

Proteins
Histidine--tRNA ligase

Genes in the diagram
menB, C803_03448, hisS, C803_05282

Compounds and other labels in the diagram
(2E)-Tetradecenoyl-CoA; 3-Hydroxytetradecanoyl-CoA; 3-Oxotetradecanoyl-CoA; Acetyl-CoA; Adenosine monophosphate; Adenosine triphosphate; an oxidized electron-transfer flavoprotein ; Coenzyme A; Fatty acid; Hydrogen Ion; Lauroyl-CoA; Myristic acid; NAD; NADH; Reduced electron-transfer flavoprotein; Tetradecanoyl-CoA ; Water

Pathway: Fatty Acid Oxidation (Myristate) (SMP0373874, PW379781)